Quorum sensing - Flavobacterium acetivorans
KEGG pathway fav02024
Organism: Flavobacterium acetivorans (Prokaryotes > Bacteria > Bacteroidota > Flavobacterium)
The steps and any description are KEGG's general ones. This genome's genes are matched to them by orthology.
Only part of this genome's gene assignments is listed here.
Class: Cellular Processes > Cellular community - prokaryotes

Genes:
  LNP19_09205: AMP-dependent synthetase/ligase [K01897; EC 6.2.1.3]
  secA (LNP19_08060): preprotein translocase subunit SecA [K03070; EC 7.4.2.8]
  secE (LNP19_07445): preprotein translocase subunit SecE [K03073]
  secG (LNP19_07000): preprotein translocase subunit SecG [K03075]
  secY (LNP19_01825): preprotein translocase subunit SecY [K03076]
  ffh (LNP19_00985): signal recognition particle subunit SRP54 [K03106; EC 3.6.5.4]
  ftsY (LNP19_08185): fused signal recognition particle receptor [K03110]
  yajC (LNP19_07985): preprotein translocase subunit YajC [K03210]
  yidC (LNP19_14835): YidC/Oxa1 family membrane protein insertase [K03217]
  ribD (LNP19_15370): diaminohydroxyphosphoribosylaminopyrimidine deaminase / 5-amino-6-(5-phosphoribosylamino)uracil reductase [K11752; EC 3.5.4.26, 1.1.1.193]
  secDF (LNP19_15160): SecD/SecF fusion protein [K12257]
